Allograft rejection - Nyctereutes procyonoides (raccoon dog)
KEGG pathway npo05330
Organism: Nyctereutes procyonoides (raccoon dog) (Eukaryotes > Animals > Mammals > Carnivora)
The steps and any description are KEGG's general ones. This genome's genes are matched to them by orthology.
Class: Human Diseases > Immune disease

Allograft rejection is the consequence of the recipient's alloimmune response to nonself antigens expressed by donor tissues. After transplantation of organ allografts, there are two pathways of antigen presentation. In the direct pathway, recipient T cells react to intact allogeneic MHC molecules expressed on the surface of donor cells. This pathway would activate host CD4 or CD8 T cells. In contrast, donor MHC molecules (and all other proteins) shed from the graft can be taken up by host APCs and presented to recipient T cells in the context of self-MHC molecules - the indirect pathway. Such presentation activates predominantly CD4 T cells. A direct cytotoxic T-cell attack on graft cells can be made only by T cells that recognize the graft MHC molecules directly. Nontheless, T cells with indirect allospecificity can contribute to graft rejection by activating macrophages, which cause tissue injury and fibrosis, and are also likely to be important in the development of an alloantibody response to graft.

## Interactions and regulation (reference wiring, genes placed by orthology)
* Key: -> activation, -| inhibition, => induced expression, =| repressed expression, --- binding, -+- dissociation, ..> indirect effect, -/- lost interaction, ... state change.
* 129499223 [MHC1] group (129499223 [MHC1], 129512639 [MHC1], 129512971 [MHC1], 129513138 [MHC1], 129513147 [MHC1]) -> 129514977 [TRAV]
* CD80/CD86 -> CD28
* FASLG -> FAS
* 129512314 [MHC2] group (129512314 [MHC2], 129512546 [MHC2], 129512547 [MHC2], 129512797 [MHC2], 129512799 [MHC2], 129513026 [MHC2], 129513027 [MHC2], 129513028 [MHC2], 129513030 [MHC2]) -> 129514977 [TRAV]
* CD40LG -> CD40

## Genes
* 129499503: granzyme B-like [K01353; EC 3.4.21.79]
* TNF (129512779): tumor necrosis factor [K03156]
* CD40 (129521609): tumor necrosis factor receptor superfamily member 5 isoform X1 [K03160]
* CD40LG (129518821): CD40 ligand [K03161]
* FASLG (129506047): tumor necrosis factor ligand superfamily member 6 [K04389]
* FAS (129508172): tumor necrosis factor receptor superfamily member 6 [K04390]
* IFNG (129512215): interferon gamma [K04687]
* IL12A (129498700): interleukin-12 subunit alpha isoform X1 [K05406]
* CD80 (129503626): T-lymphocyte activation antigen CD80 isoform X1 [K05412]
* CD86 (129503613): LOW QUALITY PROTEIN: T-lymphocyte activation antigen CD86 [K05413]
* IL12B (129509743): interleukin-12 subunit beta [K05425]
* IL5 (129494863): interleukin 5 [K05428]
* IL2 (129504325): LOW QUALITY PROTEIN: interleukin-2 [K05429]
* IL4 (129494903): interleukin 4 [K05430]
* IL10 (129505964): interleukin-10 [K05443]
* CD28 (129522995): T-cell-specific surface glycoprotein CD28 [K06470]
* 129499223: class I histocompatibility antigen, Gogo-OKO alpha chain-like isoform X1 [K06751]
* 129512639: DLA class I histocompatibility antigen, A9/A9 alpha chain [K06751]
* 129512971: DLA class I histocompatibility antigen, A9/A9 alpha chain-like isoform X1 [K06751]
* 129513138: DLA class I histocompatibility antigen, A9/A9 alpha chain-like [K06751]
* 129513147: DLA class I histocompatibility antigen, A9/A9 alpha chain-like [K06751]
* 129512314: HLA class II histocompatibility antigen, DO beta chain [K06752]
* 129512546: HLA class II histocompatibility antigen, DM alpha chain isoform X1 [K06752]
* 129512547: HLA class II histocompatibility antigen, DM beta chain [K06752]
* 129512797: HLA class II histocompatibility antigen, DO alpha chain [K06752]
* 129512799: LOW QUALITY PROTEIN: RLA class II histocompatibility antigen, DP alpha-1 chain [K06752]
* 129513026: DLA class II histocompatibility antigen, DR-1 beta chain [K06752]
* 129513027: HLA class II histocompatibility antigen, DQ beta 1 chain-like [K06752]
* 129513028: SLA class II histocompatibility antigen, DQ haplotype D alpha chain-like [K06752]
* 129513030: HLA class II histocompatibility antigen, DR alpha chain [K06752]
* PRF1 (129509876): perforin-1 [K07818]
* 129514977: T cell receptor alpha chain V region [K10784]
